Glutathione biosynthesis in Ruegeria meonggei

Class: Sulfur metabolism. Proteins placed by automatic annotation (unreviewed entries).

Sub-pathway: glutathione from L-cysteine and L-glutamate
Step 2 of 2: glutathione synthase (EC 6.3.2.3). Genes: gshB (RUM8411_02348, A0A1X6ZFI7)
  gamma-L-glutamyl-L-cysteine + glycine + ATP = glutathione + ADP + phosphate + H(+) [RHEA:13557]
